Organism: Avicennia marina
Source: MapMan bin assignment (PLAZA 5.0)

Cystathionine gamma-synthase (2):
MSTRG.23920, MSTRG.3335

Cystathionine beta-lyase (1):
MSTRG.10796

MapMan bin: Amino acid metabolism > biosynthesis > aspartate family > aspartate-derived amino acids > methionine > transsulfuration pathway
Identifier: 4.1.2.2.6.1
Parent bin: Amino acid metabolism > biosynthesis > aspartate family > aspartate-derived amino acids > methionine
Child terms with annotated genes: Amino acid metabolism > biosynthesis > aspartate family > aspartate-derived amino acids > methionine > transsulfuration pathway > cystathionine gamma-synthase (2); Amino acid metabolism > biosynthesis > aspartate family > aspartate-derived amino acids > methionine > transsulfuration pathway > cystathionine beta-lyase (1)
